Organism: Rhizopus stolonifer. Proteins placed by automatic annotation (unreviewed entries).

Member: glycine hydroxymethyltransferase (EC 2.1.2.1). Genes: SHM2 (CU098_008000, A0A367JTT6)
  (6R)-5,10-methylene-5,6,7,8-tetrahydrofolate + glycine + H2O = (6S)-5,6,7,8-tetrahydrofolate + L-serine [RHEA:15481]
Member: formate--tetrahydrofolate ligase (EC 6.3.4.3). Genes: ADE3_1 (CU098_002879, A0A367KPE4)
  (6S)-5,6,7,8-tetrahydrofolate + formate + ATP = (6R)-10-formyltetrahydrofolate + ADP + phosphate [RHEA:20221]
Other members. Genes: CU098_001148 (A0A367ILR3), CU098_002933 (A0A367IS15), CU098_000332 (A0A367IS79), CU098_006761 (A0A367IVM8), MTHFR2 (CU098_000849, A0A367JZM2), ADE3_2 (CU098_006161, A0A367KV61)

Pathway: tetrahydrofolate interconversion (one-carbon metabolism) in Rhizopus stolonifer.
